Organism: Vreelandella salicampi. Proteins placed by automatic annotation (unreviewed entries).

Member: preQ1 synthase (EC 1.7.1.13). Genes: queF (HZS81_01245, A0A7Z0LI39)
  7-aminomethyl-7-carbaguanine + 2 NADP(+) = 7-cyano-7-carbaguanine + 2 NADPH + 3 H(+) [RHEA:13409]
Member: tRNA-guanosine(34) preQ1 transglycosylase (EC 2.4.2.29). Genes: tgt (HZS81_05335, A0A7Z0LJR5)
  7-aminomethyl-7-carbaguanine + guanosine(34) in tRNA = 7-aminomethyl-7-carbaguanosine(34) in tRNA + guanine [RHEA:24104]
Member: S-adenosylmethionine:tRNA ribosyltransferase-isomerase (EC 2.4.99.17). Genes: queA (HZS81_05340, A0A7Z0RU11)
  7-aminomethyl-7-carbaguanosine(34) in tRNA + S-adenosyl-L-methionine = epoxyqueuosine(34) in tRNA + adenine + L-methionine + 2 H(+) [RHEA:32155]
Member: epoxyqueuosine reductase (EC 1.17.99.6). Genes: queG (HZS81_00655, A0A7Z0LHV6)
  epoxyqueuosine(34) in tRNA + AH2 = queuosine(34) in tRNA + A + H2O [RHEA:32159]

Pathway: tRNA-queuosine biosynthesis (trna modification) in Vreelandella salicampi.
